Exopolysaccharide biosynthesis - Pleionea litopenaei
KEGG pathway plei00543
Organism: Pleionea litopenaei (Prokaryotes > Bacteria > other Gammaproteobacteria > Pleionea)
Derived from the reference map by orthology, which does not show that the pathway is active here.
Class: Metabolism > Glycan biosynthesis and metabolism

[Genes]
* cysE (Q9312_01470): serine O-acetyltransferase [K00640; EC 2.3.1.30]
